Urate degradation in Vireo altiloquus

Class: Purine metabolism. Proteins placed by automatic annotation (unreviewed entries).

Sub-pathway: (S)-allantoin from urate
Step 1 of 3: factor independent urate hydroxylase (EC 1.7.3.3). Genes: Uox (VIRALT_R04593, A0A7K5KQD4)
  urate + O2 + H2O = 5-hydroxyisourate + H2O2 [RHEA:21368]
